Coenzyme A biosynthesis in Stakelama pacifica

Class: Cofactor biosynthesis. Proteins placed by automatic annotation (unreviewed entries).

Sub-pathway: CoA from (R)-pantothenate
Step 1 of 5: pantothenate kinase (EC 2.7.1.33). Genes: coaX (EV664_101204, A0A4R6FZ21)
  (R)-pantothenate + ATP = (R)-4'-phosphopantothenate + ADP + H(+) [RHEA:16373]
Step 3 of 5: phosphopantothenoylcysteine decarboxylase (EC 4.1.1.36); phosphopantothenate--cysteine ligase (CTP) (EC 6.3.2.5). Genes: coaBC (EV664_11626, A0A4R6FBW4)
  N-[(R)-4-phosphopantothenoyl]-L-cysteine + H(+) = (R)-4'-phosphopantetheine + CO2 [RHEA:16793]
  (R)-4'-phosphopantothenate + L-cysteine + CTP = N-[(R)-4-phosphopantothenoyl]-L-cysteine + CMP + diphosphate + H(+) [RHEA:19397]
Step 4 of 5: pantetheine-phosphate adenylyltransferase (EC 2.7.7.3). Genes: coaD (EV664_103174, A0A4R6FRY8)
  (R)-4'-phosphopantetheine + ATP + H(+) = 3'-dephospho-CoA + diphosphate [RHEA:19801]
Step 5 of 5: dephospho-CoA kinase (EC 2.7.1.24). Genes: coaE (EV664_10562, A0A4R6FMQ8)
  3'-dephospho-CoA + ATP = ADP + CoA + H(+) [RHEA:18245]
